A KEGG organism pathway
Organism: Corallococcus exiguus (Prokaryotes > Bacteria > Myxococcota > Corallococcus)
Derived from the reference map by orthology, which does not show that the pathway is active here.

[Genes]
  ACN6A2_25150: anthranilate synthase component I family protein [K01657; EC 4.1.3.27]
  ACN6A2_25155: anthranilate synthase component II [K01658; EC 4.1.3.27]
  ACN6A2_39485: 3-deoxy-7-phosphoheptulonate synthase class II [K01626; EC 2.5.1.54]
  ACN6A2_38925: response regulator [K07666]
  ACN6A2_06315: sigma-54-dependent transcriptional regulator [K07715]
  ACN6A2_29450: sigma 54-interacting transcriptional regulator [K07715]
  ACN6A2_35330: sigma-54 interaction domain-containing protein [K07715]
  ACN6A2_03065: putative quinol monooxygenase [K11530; EC 5.3.1.32]
  ACN6A2_07830: hypothetical protein [K20268]
  ACN6A2_11340: ABC transporter substrate-binding protein [K01999]
  ACN6A2_11665: ABC transporter substrate-binding protein [K01999]
  ACN6A2_21835: ABC transporter substrate-binding protein [K01999]
  ACN6A2_21840: branched-chain amino acid ABC transporter permease [K01997]
  ACN6A2_21845: branched-chain amino acid ABC transporter permease [K01998]
  ACN6A2_21850: ABC transporter ATP-binding protein [K01995]
  ACN6A2_21855: ABC transporter ATP-binding protein [K01996]
  ACN6A2_02685: MBL fold metallo-hydrolase [K13075; EC 3.1.1.81]
  ACN6A2_13465: N-acyl homoserine lactonase family protein [K13075; EC 3.1.1.81]
  ACN6A2_01425: AMP-binding protein [K01897; EC 6.2.1.3]
  ACN6A2_09490: AMP-binding protein [K01897; EC 6.2.1.3]
  ACN6A2_32920: AMP-dependent synthetase/ligase [K01897; EC 6.2.1.3]
  ACN6A2_40135: AMP-dependent synthetase/ligase [K01897; EC 6.2.1.3]
  mrpC (ACN6A2_05140): (GenBank) Crp/Fnr family transcriptional regulator MrpC [K10914]
  ACN6A2_07115: cyclic nucleotide-binding domain-containing protein [K10914]
  ACN6A2_29805: Crp/Fnr family transcriptional regulator [K10914]
  ACN6A2_24820: glycoside hydrolase family 26 protein [K01218; EC 3.2.1.78]
  ACN6A2_34120: class I SAM-dependent methyltransferase [K20331; EC 2.1.1.349]
  ribD (ACN6A2_03535): (GenBank) bifunctional diaminohydroxyphosphoribosylaminopyrimidine deaminase/5-amino-6-(5-phosphoribosylamino)uracil reductase RibD [K11752; EC 3.5.4.26, 1.1.1.193]
  ACN6A2_08145: TolC family protein [K18139]
  ACN6A2_16665: TolC family protein [K18139]
  ACN6A2_24730: efflux transporter outer membrane subunit [K18139]
  ACN6A2_06835: peptide ABC transporter substrate-binding protein [K15580]
  ACN6A2_06830: ABC transporter permease subunit [K15581]
  ACN6A2_06825: ABC transporter permease subunit [K15582]
  ACN6A2_41875: ABC transporter ATP-binding protein [K15583]
  ACN6A2_12135: ABC transporter substrate-binding protein [K02035]
  ACN6A2_37530: ABC transporter substrate-binding protein [K02035]
  ACN6A2_37535: ABC transporter permease [K02033]
  ACN6A2_12145: ABC transporter permease [K02034]
  ACN6A2_37540: dipeptide/oligopeptide/nickel ABC transporter permease/ATP-binding protein [K02031]
  ACN6A2_37545: ABC transporter ATP-binding protein [K02032]
  ACN6A2_41870: ABC transporter ATP-binding protein [K02032]
  yidC (ACN6A2_17560): (GenBank) membrane protein insertase YidC [K03217]
  ACN6A2_01760: S8 family serine peptidase [K14645; EC 3.4.21.-]
  ACN6A2_06365: S8 family serine peptidase [K14645; EC 3.4.21.-]
  ACN6A2_25205: S8 family peptidase [K14645; EC 3.4.21.-]
  secE (ACN6A2_33620): (GenBank) preprotein translocase subunit SecE [K03073]
  secG (ACN6A2_32330): (GenBank) preprotein translocase subunit SecG [K03075]
  secY (ACN6A2_01590): (GenBank) preprotein translocase subunit SecY [K03076]
  yajC (ACN6A2_03175): (GenBank) preprotein translocase subunit YajC [K03210]
  secA (ACN6A2_05940): (GenBank) preprotein translocase subunit SecA [K03070; EC 7.4.2.8]
  ftsY (ACN6A2_27085): (GenBank) signal recognition particle-docking protein FtsY [K03110]
  ffh (ACN6A2_04120): (GenBank) signal recognition particle protein [K03106; EC 3.6.5.4]
  ACN6A2_12770: response regulator [K02490]
  ACN6A2_20500: response regulator [K02490]
  ACN6A2_36035: lantibiotic dehydratase [K20483; EC 3.13.2.4]
  ACN6A2_36040: lanthionine synthetase

Name of this pathway: Quorum sensing - Corallococcus exiguus
KEGG pathway cexi02024
Class: Cellular Processes > Cellular community - prokaryotes
